Organism: Pseudoduganella rivuli. Proteins placed by automatic annotation (unreviewed entries).

Member. Genes: GJ700_00290 (A0A7X2IIH8), GJ700_11835 (A0A7X2IM58)
  apo-[aryl-carrier protein] + CoA = holo-[aryl-carrier protein] + adenosine 3',5'-bisphosphate + H(+) [RHEA:48404]
  apo-[peptidyl-carrier protein] + CoA = holo-[peptidyl-carrier protein] + adenosine 3',5'-bisphosphate + H(+) [RHEA:46228]

Pathway: enterobactin biosynthesis (siderophore biosynthesis) in Pseudoduganella rivuli.
